Regulon: Thhalv10010513m.g targets
Species: Eutrema salsugineum
Database: PlantRegMap
Method: promoter scan with the factor's binding motif, no further support

Genes with the motif in their promoter (117):
Thhalv10009930m.g, Thhalv10028029m.g, Thhalv10013865m.g, Thhalv10001549m.g, Thhalv10006489m.g, Thhalv10021758m.g, Thhalv10016557m.g, Thhalv10011740m.g, Thhalv10002938m.g, Thhalv10001181m.g, Thhalv10027866m.g, Thhalv10027781m.g, Thhalv10022201m.g, Thhalv10017775m.g, Thhalv10028648m.g, Thhalv10012906m.g, Thhalv10012381m.g, Thhalv10029422m.g, Thhalv10006116m.g, Thhalv10026797m.g, Thhalv10012655m.g, Thhalv10028613m.g, Thhalv10028979m.g, Thhalv10001472m.g, Thhalv10006633m.g,
Thhalv10017215m.g, Thhalv10000808m.g, Thhalv10011925m.g, Thhalv10002267m.g, Thhalv10012891m.g, Thhalv10013223m.g, Thhalv10021643m.g, Thhalv10021236m.g, Thhalv10001781m.g, Thhalv10023671m.g, Thhalv10016365m.g, Thhalv10005720m.g, Thhalv10008200m.g, Thhalv10011152m.g, Thhalv10027563m.g, Thhalv10003066m.g, Thhalv10012442m.g, Thhalv10011229m.g, Thhalv10016955m.g, Thhalv10022897m.g, Thhalv10003409m.g, Thhalv10026870m.g, Thhalv10004444m.g, Thhalv10017250m.g, Thhalv10026579m.g,
Thhalv10006697m.g, Thhalv10013601m.g, Thhalv10010028m.g, Thhalv10020498m.g, Thhalv10017970m.g, Thhalv10016159m.g, Thhalv10016987m.g, Thhalv10009482m.g, Thhalv10017061m.g, Thhalv10001929m.g, Thhalv10011637m.g, Thhalv10026392m.g, Thhalv10014787m.g, Thhalv10017667m.g, Thhalv10001599m.g, Thhalv10029090m.g, Thhalv10006428m.g, Thhalv10015860m.g, Thhalv10005120m.g, Thhalv10023237m.g, Thhalv10009990m.g, Thhalv10024142m.g, Thhalv10019713m.g, Thhalv10021887m.g, Thhalv10003834m.g,
Thhalv10027417m.g, Thhalv10009874m.g, Thhalv10002043m.g, Thhalv10016197m.g, Thhalv10009692m.g, Thhalv10004067m.g, Thhalv10004104m.g, Thhalv10000218m.g, Thhalv10002302m.g, Thhalv10015676m.g, Thhalv10015305m.g, Thhalv10000871m.g, Thhalv10010857m.g, Thhalv10008881m.g, Thhalv10003093m.g, Thhalv10026028m.g, Thhalv10018152m.g, Thhalv10013739m.g, Thhalv10026415m.g, Thhalv10011047m.g, Thhalv10012859m.g, Thhalv10001865m.g, Thhalv10012164m.g, Thhalv10012181m.g, Thhalv10007480m.g,
Thhalv10002530m.g, Thhalv10017183m.g, Thhalv10001334m.g, Thhalv10020841m.g, Thhalv10004711m.g, Thhalv10017671m.g, Thhalv10025890m.g, Thhalv10000654m.g, Thhalv10007589m.g, Thhalv10015495m.g, Thhalv10001215m.g, Thhalv10012221m.g, Thhalv10016729m.g, Thhalv10017941m.g, Thhalv10020940m.g, Thhalv10015923m.g, Thhalv10016050m.g
